Pyridoxine 5'-phosphate biosynthesis in Actinopolyspora lacussalsi subsp. righensis

Class: Cofactor biosynthesis. Proteins placed by automatic annotation (unreviewed entries).

Sub-pathway: pyridoxine 5'-phosphate from D-erythrose 4-phosphate
Step 3 of 5: phosphoserine transaminase (EC 2.6.1.52). Genes: serC (SAMN04487904_102218, A0A1I6Y5K9)
  4-(phosphooxy)-L-threonine + 2-oxoglutarate = (R)-3-hydroxy-2-oxo-4-phosphooxybutanoate + L-glutamate [RHEA:16573]
  O-phospho-L-serine + 2-oxoglutarate = 3-phosphooxypyruvate + L-glutamate [RHEA:14329]
